# Propanoate metabolism - Sphingomonas taxi
KEGG pathway stax00640
Organism: Sphingomonas taxi (Prokaryotes > Bacteria > Alphaproteobacteria > Sphingomonas)
The steps and any description are KEGG's general ones. This genome's genes are matched to them by orthology.
Class: Metabolism > Carbohydrate metabolism

Propanoyl-CoA metabolism, propanoyl-CoA => succinyl-CoA (module M00741, complete in this genome):
Step 1: Propanoyl-CoA => (S)-Methylmalonyl-CoA. ATP + Propanoyl-CoA + HCO3- <=> ADP + Orthophosphate + (S)-Methylmalonyl-CoA (R01859, EC 6.4.1.3). Catalysed by propionyl-CoA carboxylase alpha subunit: MC45_14180; propionyl-CoA carboxylase beta subunit: MC45_14150.
Step 2: (S)-Methylmalonyl-CoA <=> (R)-Methylmalonyl-CoA. (R)-Methylmalonyl-CoA <=> (S)-Methylmalonyl-CoA (R02765, EC 5.1.99.1). Catalysed by methylmalonyl-CoA/ethylmalonyl-CoA epimerase: MC45_14165.
Step 3: (R)-Methylmalonyl-CoA <=> Succinyl-CoA (R00833, EC 5.4.99.2). Catalysed by methylmalonyl-CoA mutase: MC45_14170.

Further reactions:
  Propenoyl-CoA <=> 3-Hydroxypropionyl-CoA. 3-Hydroxypropionyl-CoA <=> Propenoyl-CoA + H2O (R03045, EC 4.2.1.17). Catalysed by enoyl-CoA hydratase: MC45_09770.
  3-Oxopropanoate => Acetyl-CoA. 3-Oxopropanoate + CoA + NAD+ <=> Acetyl-CoA + CO2 + NADH + H+ (R00705, EC 1.2.1.18, 1.2.1.27). Catalysed by malonate-semialdehyde dehydrogenase (acetylating) / methylmalonate-semialdehyde dehydrogenase: MC45_12850.
  3-Oxopropanoate => Acetyl-CoA. 3-Oxopropanoate + CoA + NADP+ <=> Acetyl-CoA + CO2 + NADPH + H+ (R00706, EC 1.2.1.18). Catalysed by malonate-semialdehyde dehydrogenase (acetylating) / methylmalonate-semialdehyde dehydrogenase: MC45_12850.
  (Z)-But-2-ene-1,2,3-tricarboxylate <=> (2S,3R)-3-Hydroxybutane-1,2,3-tricarboxylate. (2S,3R)-3-Hydroxybutane-1,2,3-tricarboxylate <=> (Z)-But-2-ene-1,2,3-tricarboxylate + H2O (R04425, EC 4.2.1.99). Catalysed by aconitate hydratase A / 2-methylisocitrate dehydratase: MC45_05855.
  (2S,3R)-3-Hydroxybutane-1,2,3-tricarboxylate <=> Succinate. (2S,3R)-3-Hydroxybutane-1,2,3-tricarboxylate <=> Pyruvate + Succinate (R00409, EC 4.1.3.30). Catalysed by isocitrate/methylisocitrate lyase: MC45_11490.
  Propanoyl-CoA <=> Propionyladenylate. Propionyladenylate + CoA <=> AMP + Propanoyl-CoA (R00926, EC 6.2.1.1). Catalysed by acetyl-CoA synthetase: MC45_03135, MC45_04570.
  Propionyladenylate <=> Propanoate. ATP + Propanoate <=> Diphosphate + Propionyladenylate (R01354, EC 6.2.1.1). Catalysed by acetyl-CoA synthetase: MC45_03135, MC45_04570.
  Thiamin diphosphate + 2-Oxobutanoate => 2-(alpha-Hydroxypropyl)thiamine diphosphate. 2-Oxobutanoate + Thiamin diphosphate <=> 2-(alpha-Hydroxypropyl)thiamine diphosphate + CO2 (R10996, EC 1.2.4.4). Catalysed by 2-oxoisovalerate dehydrogenase E1 component subunit alpha: MC45_11230; 2-oxoisovalerate dehydrogenase E1 component subunit beta: MC45_11225.
  2-(alpha-Hydroxypropyl)thiamine diphosphate + Enzyme N6-(lipoyl)lysine <=> Enzyme N6-(S-propyldihydrolipoyl)lysine + Thiamin diphosphate (R10997, EC 1.2.4.4). Catalysed by 2-oxoisovalerate dehydrogenase E1 component subunit alpha: MC45_11230; 2-oxoisovalerate dehydrogenase E1 component subunit beta: MC45_11225.
  Enzyme N6-(S-propyldihydrolipoyl)lysine => Enzyme N6-(dihydrolipoyl)lysine + Propanoyl-CoA. Propanoyl-CoA + Enzyme N6-(dihydrolipoyl)lysine <=> CoA + Enzyme N6-(S-propyldihydrolipoyl)lysine (R10998, EC 2.3.1.168). Catalysed by 2-oxoisovalerate dehydrogenase E2 component (dihydrolipoyl transacylase): MC45_11220.
  Enzyme N6-(dihydrolipoyl)lysine => Enzyme N6-(lipoyl)lysine. Enzyme N6-(dihydrolipoyl)lysine + NAD+ <=> Enzyme N6-(lipoyl)lysine + NADH + H+ (R07618, EC 1.8.1.4). Catalysed by dihydrolipoyl dehydrogenase: MC45_03500, MC45_09370.
  Propanoate <=> Propanoyl phosphate. ATP + Propanoate <=> ADP + Propanoyl phosphate (R01353, EC 2.7.2.1). Catalysed by acetate kinase: MC45_00095.
  Acetyl-CoA => Malonyl-CoA. ATP + Acetyl-CoA + HCO3- <=> ADP + Orthophosphate + Malonyl-CoA (R00742, EC 6.4.1.2). Catalysed by acetyl-CoA carboxylase, biotin carboxylase subunit: MC45_05735; acetyl-CoA carboxylase carboxyl transferase subunit alpha: MC45_02290; acetyl-CoA carboxylase carboxyl transferase subunit beta: MC45_03635; acetyl-CoA carboxylase biotin carboxyl carrier protein: MC45_05730.
  (S)-Methylmalonate semialdehyde => Propanoyl-CoA. (S)-Methylmalonate semialdehyde + CoA + NAD+ <=> Propanoyl-CoA + CO2 + NADH + H+ (R00935, EC 1.2.1.27). Catalysed by malonate-semialdehyde dehydrogenase (acetylating) / methylmalonate-semialdehyde dehydrogenase: MC45_12850.
  Succinate <=> Succinyl-CoA. ATP + Succinate + CoA <=> ADP + Orthophosphate + Succinyl-CoA (R00405, EC 6.2.1.5). Catalysed by succinyl-CoA synthetase alpha subunit: MC45_03520; succinyl-CoA synthetase beta subunit: sucC (MC45_13560).

Compounds on the reference map, across all species:
Acetyl-CoA; Oxaloacetate; Succinate; Thiamin diphosphate; Malonyl-CoA; Succinyl-CoA; beta-Alanine; Propanoyl-CoA; 2-Oxobutanoate; Glycerone phosphate; Propanoate; (S)-Lactate; 3-Oxopropanoate; (S)-Lactaldehyde; Propanal; Acrylic acid; Methylglyoxal; Propane-1,2-diol; (S)-Methylmalonyl-CoA; Propynoate; Lactoyl-CoA; Propenoyl-CoA; 3-Hydroxypropanoate; (R)-Methylmalonyl-CoA; Methylmalonate; 2-Methylcitrate; beta-Alanyl-CoA; Propanoyl phosphate; (Z)-But-2-ene-1,2,3-tricarboxylate; (2S,3R)-3-Hydroxybutane-1,2,3-tricarboxylate; Hydroxyacetone; 3-Hydroxypropionyl-CoA; Propane-1-ol; Propionyladenylate; 2-Hydroxybutanoic acid; 3-Oxopropionyl-CoA; (S)-Methylmalonate semialdehyde; Enzyme N6-(lipoyl)lysine; Enzyme N6-(dihydrolipoyl)lysine; 2-(alpha-Hydroxypropyl)thiamine diphosphate; Enzyme N6-(S-propyldihydrolipoyl)lysine; 2-Methyl-trans-aconitate

Modules complete in this genome:
  Propanoyl-CoA metabolism, propanoyl-CoA => succinyl-CoA (M00741)

Related pathways:
  Glycolysis / Gluconeogenesis; Citrate cycle (TCA cycle); Glycine, serine and threonine metabolism; Cysteine and methionine metabolism; Valine, leucine and isoleucine degradation; beta-Alanine metabolism; Pyruvate metabolism; C5-Branched dibasic acid metabolism; Pantothenate and CoA biosynthesis
